UDP-alpha-D-xylose biosynthesis in Herpetotheres cachinnans

Class: Nucleotide-sugar biosynthesis. Proteins placed by automatic annotation (unreviewed entries).

Sub-pathway: UDP-alpha-D-xylose from UDP-alpha-D-glucuronate
Step 1 of 1: UDP-glucuronate decarboxylase (EC 4.1.1.35). Genes: Uxs1 (HERCAC_R05495, A0A7L0GUC9)
  UDP-alpha-D-glucuronate + H(+) = UDP-alpha-D-xylose + CO2 [RHEA:23916]
